Transport, Outer Membrane in Phaeodactylibacter xiamenensis KD52
Subsystem of EMBL GEMs Phaeodactylibacter xiamenensis KD52, a genome-scale metabolic model of Phaeodactylibacter xiamenensis KD52. It holds 19 reactions and 8 genes.
The model file names no subsystems; reactions are grouped by the subsystem or pathway that their identifiers have in BiGG, VMH, KEGG or MetaCyc, so a group may be only a fragment of its pathway.

1. 2-oxobutanoate transport via diffusion (extracellular to periplasm)
   2-Oxobutanoate [extracellular space] ⇌ 2-Oxobutanoate [periplasm]
   Genes: WP_044224878.1 or WP_044225072.1

2. 3-methylbutanoic acid transport via diffusion (extracellular to periplasm)
   3-Methylbutanoic acid [extracellular space] ⇌ 3-Methylbutanoic acid [periplasm]
   Genes: WP_044224878.1 or WP_044225072.1

3. 4-Hydroxybenzoate transport (extracellular)
   4-Hydroxybenzoate [extracellular space] ⇌ 4-Hydroxybenzoate [periplasm]
   Genes: WP_044224878.1 or WP_044225072.1

4. Arsenate transporter (extracellular to periplasm)
   Arsenate [extracellular space] ⇌ Arsenate [periplasm]
   Genes: WP_044224878.1 or WP_044225072.1

5. CHOLS LPAREN ex RPAREN
   Choline sulfate [extracellular space] ⇌ Choline sulfate [periplasm]
   Genes: WP_044215543.1

6. Fatty acid (dodecanoate) transport via facilitated irreversible diffusion (extracellular to periplasm)
   Dodecanoate (n-C12:0) [extracellular space] → Dodecanoate (n-C12:0) [periplasm]

7. Fe-enterobactin transport via ton system (extracellular)
   Fe-enterobactin [extracellular space] + H+ [periplasm] → H+ [cytosol] + Fe-enterobactin [periplasm]

8. Guanine transport via diffusion (extracellular to periplasm)
   Guanine [extracellular space] ⇌ Guanine [periplasm]
   Genes: WP_044224878.1 or WP_044225072.1

9. Bicarbonate transport via diffusion (extracellular to periplasm)
   Bicarbonate [extracellular space] ⇌ Bicarbonate [periplasm]

10. 4-hydroxyphenylacetate transport via diffusion (extracellular to periplasm)
   4-Hydroxyphenylacetate [extracellular space] ⇌ 4-Hydroxyphenylacetate [periplasm]
   Genes: WP_044226239.1

11. Isobutyrate transport via diffusion (extracellular to periplasm)
   Isobutyrate [extracellular space] ⇌ Isobutyrate [periplasm]
   Genes: WP_044224878.1 or WP_044225072.1

12. KDO(2)-lipid IV A transport via vector (periplasm to extracellular)
   KDO(2)-lipid IV(A) [periplasm] → KDO(2)-lipid IV(A) [extracellular space]

13. Oxalate:Formate antiporter (extracellular to periplasm)
   Oxalate [extracellular space] ⇌ Oxalate [periplasm]
   Genes: WP_044224878.1 or WP_044225072.1

14. Salmochelin S4 Fe III transport via ton system extracellular
   H+ [periplasm] + Salmochelin-S4-Fe-III [extracellular space] → H+ [cytosol] + Salmochelin-S4-Fe-III [periplasm]

15. Toluene  outer membrane porin transport
   Toluene [extracellular space] ⇌ Toluene [periplasm]
   Genes: WP_044224878.1 or WP_044225072.1

16. Novobiocin transport via diffusion (extracellular to periplasm)
   Novobiocin [extracellular space] ⇌ Novobiocin [periplasm]
   Genes: none (spontaneous)

17. Novobiocin transport via TolC system
   H+ [periplasm] + Novobiocin [periplasm] → H+ [cytosol] + Novobiocin [extracellular space]
   Genes: (WP_044218286.1 and WP_044222852.1 and WP_044226588.1) or (WP_044222852.1 and WP_044226588.1 and WP_044226592.1)

18. Rifampin transport via diffusion (extracellular to periplasm)
   Rifampin [extracellular space] ⇌ Rifampin [periplasm]
   Genes: none (spontaneous)

19. Rifampin transport via TolC system
   H+ [periplasm] + Rifampin [periplasm] → H+ [cytosol] + Rifampin [extracellular space]
   Genes: (WP_044218286.1 and WP_044222852.1 and WP_044226588.1) or (WP_044222852.1 and WP_044226588.1 and WP_044226592.1)

Genes: WP_044224878.1, WP_044225072.1, WP_044215543.1, WP_044226239.1, WP_044218286.1, WP_044222852.1, WP_044226588.1, WP_044226592.1